L-histidine biosynthesis in Epibacterium ulvae

Class: Amino-acid biosynthesis. Proteins placed by automatic annotation (unreviewed entries).

Sub-pathway: L-histidine from 5-phospho-alpha-D-ribose 1-diphosphate
Step 1 of 9: ATP phosphoribosyltransferase (EC 2.4.2.17). Genes: SAMN04488118_101442 (A0A1G5PPP5)
  1-(5-phospho-beta-D-ribosyl)-ATP + diphosphate = 5-phospho-alpha-D-ribose 1-diphosphate + ATP [RHEA:18473]
Step 2 of 9: phosphoribosyl-ATP diphosphatase (EC 3.6.1.31). Genes: hisE (SAMN04488118_105188, A0A1G5QQE3)
  1-(5-phospho-beta-D-ribosyl)-ATP + H2O = 1-(5-phospho-beta-D-ribosyl)-5'-AMP + diphosphate + H(+) [RHEA:22828]
Step 3 of 9: phosphoribosyl-AMP cyclohydrolase (EC 3.5.4.19); phosphoribosyl-ATP diphosphatase (EC 3.6.1.31). Genes: hisI (SAMN04488118_103262, A0A1G5Q8V6)
  1-(5-phospho-beta-D-ribosyl)-5'-AMP + H2O = 1-(5-phospho-beta-D-ribosyl)-5-[(5-phospho-beta-D-ribosylamino)methylideneamino]imidazole-4-carboxamide [RHEA:20049]
  1-(5-phospho-beta-D-ribosyl)-ATP + H2O = 1-(5-phospho-beta-D-ribosyl)-5'-AMP + diphosphate + H(+) [RHEA:22828]
Step 4 of 9: 1-(5-phosphoribosyl)-5-[(5-phosphoribosylamino)methylideneamino]imidazole-4-carboxamide isomerase (EC 5.3.1.16). Genes: hisA (SAMN04488118_105183, A0A1G5QQB2)
  1-(5-phospho-beta-D-ribosyl)-5-[(5-phospho-beta-D-ribosylamino)methylideneamino]imidazole-4-carboxamide = 5-[(5-phospho-1-deoxy-D-ribulos-1-ylimino)methylamino]-1-(5-phospho-beta-D-ribosyl)imidazole-4-carboxamide [RHEA:15469]
Step 5 of 9: imidazole glycerol-phosphate synthase (EC 4.3.2.10). Genes: hisF (SAMN04488118_105187, A0A1G5QQR5)
  5-[(5-phospho-1-deoxy-D-ribulos-1-ylimino)methylamino]-1-(5-phospho-beta-D-ribosyl)imidazole-4-carboxamide + L-glutamine = D-erythro-1-(imidazol-4-yl)glycerol 3-phosphate + 5-amino-1-(5-phospho-beta-D-ribosyl)imidazole-4-carboxamide + L-glutamate + H(+) [RHEA:24793]
Step 5 of 9: imidazole glycerol-phosphate synthase (EC 4.3.2.10); glutaminase (EC 3.5.1.2). Genes: hisH (SAMN04488118_105182, A0A1G5QSJ2)
  5-[(5-phospho-1-deoxy-D-ribulos-1-ylimino)methylamino]-1-(5-phospho-beta-D-ribosyl)imidazole-4-carboxamide + L-glutamine = D-erythro-1-(imidazol-4-yl)glycerol 3-phosphate + 5-amino-1-(5-phospho-beta-D-ribosyl)imidazole-4-carboxamide + L-glutamate + H(+) [RHEA:24793]
  L-glutamine + H2O = L-glutamate + NH4(+) [RHEA:15889]
Step 6 of 9: imidazoleglycerol-phosphate dehydratase (EC 4.2.1.19). Genes: hisB (SAMN04488118_105181, A0A1G5QRA4)
  D-erythro-1-(imidazol-4-yl)glycerol 3-phosphate = 3-(imidazol-4-yl)-2-oxopropyl phosphate + H2O [RHEA:11040]
Step 7 of 9: histidinol-phosphate transaminase (EC 2.6.1.9). Genes: hisC (SAMN04488118_10215, A0A1G5PSJ4)
  L-histidinol phosphate + 2-oxoglutarate = 3-(imidazol-4-yl)-2-oxopropyl phosphate + L-glutamate [RHEA:23744]
Step 8 of 9: histidinol-phosphatase (EC 3.1.3.15). Genes: SAMN04488118_102252 (A0A1G5PY33)
  L-histidinol phosphate + H2O = L-histidinol + phosphate [RHEA:14465]
Step 9 of 9: histidinol dehydrogenase (EC 1.1.1.23). Genes: hisD (SAMN04488118_101248, A0A1G5PL32)
  L-histidinol + 2 NAD(+) + H2O = L-histidine + 2 NADH + 3 H(+) [RHEA:20641]
